Tent4a
Organism: Mus musculus (translated from human by orthology)
Identifier: Q6PB75
Protein name: Terminal nucleotidyltransferase 4A

Regulation collected from pathway and interaction resources:
- Transcription factors without a cited paper, each regulates transcription of Tent4a: Tp53 [PAZAR, RegNetwork, TRED, DoRothEA confidence A]